A KEGG organism pathway
Organism: Staphylococcus debuckii (Prokaryotes > Bacteria > Bacilli > Staphylococcus)
Projected from a reference pathway through KEGG orthologs, so not all of it need apply to this organism.

[Reactions]
3-[(3aS,4S,5R,7aS)-5-Hydroxy-7a-methyl-1-oxooctahydro-1H-inden-4-yl]-3-oxopropanoyl-CoA => Acetyl-CoA + (3aS,4S,5R,7aS)-5-Hydroxy-7a-methyl-1-oxooctahydro-1H-indene-4-carboxyl-CoA. 3-[(3aS,4S,5R,7aS)-5-Hydroxy-7a-methyl-1-oxooctahydro-1H-inden-4-yl]-3-oxopropanoyl-CoA + CoA <=> (3aS,4S,5R,7aS)-5-Hydroxy-7a-methyl-1-oxooctahydro-1H-indene-4-carboxyl-CoA + Acetyl-CoA (R13479, EC 2.3.1.16). Catalysed by acetyl-CoA acyltransferase: CNQ82_01345.
9-Carboxy-6-methyl-3,7-dioxononanoyl-CoA => Acetyl-CoA + 7-Carboxy-4-methyl-5-oxoheptanoyl-CoA. 9-Carboxy-6-methyl-3,7-dioxononanoyl-CoA + CoA <=> 7-Carboxy-4-methyl-5-oxoheptanoyl-CoA + Acetyl-CoA (R13483, EC 2.3.1.16). Catalysed by acetyl-CoA acyltransferase: CNQ82_01345.
3,24-Dioxocholest-4-en-26-oyl-CoA => Propanoyl-CoA + 3-Oxochol-4-en-24-oyl-CoA. 3,24-Dioxocholest-4-en-26-oyl-CoA + CoA <=> 3-Oxochol-4-en-24-oyl-CoA + Propanoyl-CoA (R13467, EC 2.3.1.16). Catalysed by acetyl-CoA acyltransferase: CNQ82_01345.
3,22-Dioxochol-4-en-24-oyl-CoA => Acetyl-CoA + 3-Oxopregnene-20-carboxyl-CoA. 3,22-Dioxochol-4-en-24-oyl-CoA + CoA <=> 3-Oxopregnene-20-carboxyl-CoA + Acetyl-CoA (R13471, EC 2.3.1.16). Catalysed by acetyl-CoA acyltransferase: CNQ82_01345.

This pathway is Steroid degradation - Staphylococcus debuckii.
KEGG pathway sdb00984
Class: Metabolism > Xenobiotics biodegradation and metabolism
